A KEGG organism pathway
Organism: Sphingobium amiense (Prokaryotes > Bacteria > Alphaproteobacteria > Sphingobium)
Projected from a reference pathway through KEGG orthologs, so not all of it need apply to this organism.

Reaction sequence 1
1. L-Aspartate => 4-Phospho-L-aspartate. ATP + L-Aspartate <=> ADP + 4-Phospho-L-aspartate (R00480, EC 2.7.2.4). Catalysed by aspartate kinase: SAMIE_1022020.
2. 4-Phospho-L-aspartate => L-Aspartate 4-semialdehyde. L-Aspartate 4-semialdehyde + Orthophosphate + NADP+ <=> 4-Phospho-L-aspartate + NADPH + H+ (R02291, EC 1.2.1.11). Catalysed by aspartate-semialdehyde dehydrogenase: SAMIE_1012800.
3. L-Aspartate 4-semialdehyde <=> L-Homoserine. L-Homoserine + NAD+ <=> L-Aspartate 4-semialdehyde + NADH + H+ (R01773, EC 1.1.1.3). Catalysed by homoserine dehydrogenase: SAMIE_1025680. Alternatively: L-Homoserine + NADP+ <=> L-Aspartate 4-semialdehyde + NADPH + H+ (R01775, EC 1.1.1.3). Catalysed by homoserine dehydrogenase: SAMIE_1025680.
4. L-Homoserine => O-Phospho-L-homoserine. ATP + L-Homoserine <=> ADP + O-Phospho-L-homoserine (R01771, EC 2.7.1.39). Catalysed by homoserine kinase type II: SAMIE_1020190.
5. O-Phospho-L-homoserine => L-Threonine. O-Phospho-L-homoserine + H2O <=> L-Threonine + Orthophosphate (R01466, EC 4.2.3.1). Catalysed by threonine synthase: SAMIE_1033260.

Reaction sequence 2
1. 3-Phospho-D-glycerate <=> 3-Phosphonooxypyruvate. 3-Phospho-D-glycerate + NAD+ <=> 3-Phosphonooxypyruvate + NADH + H+ (R01513, EC 1.1.1.95). Catalysed by D-3-phosphoglycerate dehydrogenase / 2-oxoglutarate reductase: SAMIE_1035680.
2. 3-Phosphonooxypyruvate <=> O-Phospho-L-serine. O-Phospho-L-serine + 2-Oxoglutarate <=> 3-Phosphonooxypyruvate + L-Glutamate (R04173, EC 2.6.1.52). Catalysed by phosphoserine aminotransferase: SAMIE_1035670.
3. O-Phospho-L-serine => L-Serine. O-Phospho-L-serine + H2O <=> L-Serine + Orthophosphate (R00582, EC 3.1.3.3). Catalysed by phosphoserine phosphatase: SAMIE_1014620.

Reaction sequence 3
1. Glycine + Lipoylprotein <=> [Protein]-S8-aminomethyldihydrolipoyllysine + CO2 (R03425, EC 1.4.4.2). Catalysed by glycine cleavage system P protein (glycine dehydrogenase) subunit 1: SAMIE_1019860; glycine cleavage system P protein (glycine dehydrogenase) subunit 2: SAMIE_1019850.
2. [Protein]-S8-aminomethyldihydrolipoyllysine + Tetrahydrofolate <=> Dihydrolipoylprotein + 5,10-Methylenetetrahydrofolate + Ammonia (R04125, EC 2.1.2.10). Catalysed by glycine cleavage system T protein (aminomethyltransferase): SAMIE_1019880.
3. Dihydrolipoylprotein => Lipoylprotein. Dihydrolipoylprotein + NAD+ <=> Lipoylprotein + NADH + H+ (R03815, EC 1.8.1.4). Catalysed by dihydrolipoyl dehydrogenase: SAMIE_1003620, SAMIE_1005070, SAMIE_1007900.
4. From the substrate of step 2: Glycine + Tetrahydrofolate => Ammonia + 5,10-Methylenetetrahydrofolate. Glycine + Tetrahydrofolate + NAD+ <=> 5,10-Methylenetetrahydrofolate + Ammonia + CO2 + NADH + H+ (R01221, EC 1.4.1.27). Catalysed by glycine cleavage system P protein (glycine dehydrogenase) subunit 1: SAMIE_1019860; glycine cleavage system P protein (glycine dehydrogenase) subunit 2: SAMIE_1019850; dihydrolipoyl dehydrogenase: SAMIE_1003620, SAMIE_1005070, SAMIE_1007900; glycine cleavage system T protein (aminomethyltransferase): SAMIE_1019880; glycine cleavage system H protein: SAMIE_1019870.

Further reactions
- Glycine <=> L-Serine. 5,10-Methylenetetrahydrofolate + Glycine + H2O <=> Tetrahydrofolate + L-Serine (R00945, EC 2.1.2.1). Catalysed by glycine hydroxymethyltransferase: SAMIE_1012400, SAMIE_1035170.
- L-Serine => Pyruvate. L-Serine <=> Pyruvate + Ammonia (R00220, EC 4.3.1.17, 4.3.1.19). Catalysed by L-serine dehydratase: SAMIE_1016620; threonine dehydratase: SAMIE_1010000, SAMIE_1010200.
- Betaine aldehyde => Betaine. Betaine aldehyde + NAD+ + H2O <=> Betaine + NADH + 2 H+ (R02565, EC 1.2.1.8). Catalysed by betaine-aldehyde dehydrogenase: SAMIE_1031410.
- Betaine aldehyde => Betaine. Betaine aldehyde + NADP+ + H2O <=> Betaine + NADPH + 2 H+ (R02566, EC 1.2.1.8). Catalysed by betaine-aldehyde dehydrogenase: SAMIE_1031410.
- L-Threonine <=> Glycine. L-Threonine <=> Glycine + Acetaldehyde (R00751, EC 4.1.2.48). Catalysed by threonine aldolase: SAMIE_1025960.
- Glycine => 5-Aminolevulinate. Succinyl-CoA + Glycine <=> 5-Aminolevulinate + CoA + CO2 (R00830, EC 2.3.1.37). Catalysed by 5-aminolevulinate synthase: SAMIE_1007750, SAMIE_1035220.
- Glycine <=> L-Allothreonine. L-Allothreonine <=> Glycine + Acetaldehyde (R06171, EC 4.1.2.48). Catalysed by threonine aldolase: SAMIE_1025960.
- L-Threonine => 2-Oxobutanoate. L-Threonine <=> 2-Oxobutanoate + Ammonia (R00996, EC 4.3.1.19). Catalysed by threonine dehydratase: SAMIE_1010000, SAMIE_1010200.
- L-Serine => Phosphatidylserine. CDP-diacylglycerol + L-Serine <=> CMP + Phosphatidylserine (R01800, EC 2.7.8.8). Catalysed by CDP-diacylglycerol---serine O-phosphatidyltransferase: SAMIE_1009500.
- L-Serine => L-Tryptophan. L-Serine + Indoleglycerol phosphate <=> L-Tryptophan + D-Glyceraldehyde 3-phosphate + H2O (R02722, EC 4.2.1.20). Catalysed by tryptophan synthase alpha chain: SAMIE_1008210; tryptophan synthase beta chain: SAMIE_1008220.
- D-Glycerate => 3-Phospho-D-glycerate. ATP + D-Glycerate <=> ADP + 3-Phospho-D-glycerate (R01514, EC 2.7.1.31). Catalysed by D-glycerate 3-kinase: SAMIE_1021780.
- 2-Phospho-D-glycerate <=> 3-Phospho-D-glycerate (R01518, EC 5.4.2.11). Catalysed by 2,3-bisphosphoglycerate-dependent phosphoglycerate mutase: SAMIE_1005670; 2,3-bisphosphoglycerate-dependent phosphoglycerate mutase: SAMIE_1000590, SAMIE_2000290, SAMIE_5000280, SAMIE_6000160.

Name of this pathway: Glycine, serine and threonine metabolism - Sphingobium amiense
KEGG pathway sami00260
Class: Metabolism > Amino acid metabolism

Serine is derived from 3-phospho-D-glycerate, an intermediate of glycolysis, and glycine is derived from serine. Threonine is an essential amino acid, which animals cannot synthesize. In bacteria and plants, threonine is derived from aspartate.

Modules complete in this genome
- Serine biosynthesis, glycerate-3P => serine (M00020)
- Threonine biosynthesis, aspartate => homoserine => threonine (M00018)
- Glycine cleavage system (M00621)
